Transferases: transferring phosphorus-containing groups (EC 2.7) in the metabolic network rhea_DICTD of Dictyoglomus turgidum (strain DSM 6724 / Z-1310)

- glutamate 5-kinase: ADP + L-glutamyl 5-phosphate <=> ATP + L-glutamate [generic compartment 1]. Genes: Dtur_0834. EC 2.7.2.11
- pantothenate kinase: ADP + H(+) + (R)-4'-phosphopantothenate <=> ATP + (R)-pantothenate [generic compartment 1]. Genes: Dtur_1220. EC 2.7.1.33
- shikimate kinase: ADP + 3-phosphoshikimate + H(+) <=> ATP + shikimate [generic compartment 1]. Genes: Dtur_1457. EC 2.7.1.71
- thymidine kinase: ADP + H(+) + dTMP <=> ATP + thymidine [generic compartment 1]. Genes: Dtur_0803. EC 2.7.1.21
- tRNA nucleotidyltransferase: tRNA(n) + a ribonucleoside 5'-diphosphate <=> tRNA(n+1) + phosphate [generic compartment 1]. Genes: Dtur_1338. EC 2.7.7.56
- DNA-directed RNA polymerase: RNA(n) + a ribonucleoside 5'-triphosphate <=> diphosphate + RNA(n+1) [generic compartment 1]. Genes: Dtur_1442. EC 2.7.7.6
- polyribonucleotide nucleotidyltransferase: RNA(n) + a ribonucleoside 5'-diphosphate <=> RNA(n+1) + phosphate [generic compartment 1]. Genes: Dtur_1146. EC 2.7.7.8
- nicotinate-nucleotide adenylyltransferase: deamido-NAD(+) + diphosphate <=> nicotinate beta-D-ribonucleotide + ATP + H(+) [generic compartment 1]. Genes: Dtur_1278. EC 2.7.7.18
- pantetheine-phosphate adenylyltransferase: 3'-dephospho-CoA + diphosphate <=> ATP + H(+) + (R)-4'-phosphopantetheine [generic compartment 1]. Genes: Dtur_1142. EC 2.7.7.3
- phosphoglycerate kinase: (2R)-3-phospho-glyceroyl phosphate + ADP <=> ATP + (2R)-3-phosphoglycerate [generic compartment 1]. Genes: Dtur_1131. EC 2.7.2.3
- phospho-N-acetylmuramoyl-pentapeptide-transferase: UMP + di-trans,octa-cis-undecaprenyl diphospho-N-acetyl-alpha-D-muramoyl-L-alanyl-D-glutamyl-meso-2,6-diaminopimeloyl-D-alanyl-D-alanine <=> di-trans,octa-cis-undecaprenyl phosphate + UDP-N-acetyl-alpha-D-muramoyl-L-alanyl-gamma-D-glutamyl-meso-2,6-diaminopimeloyl-D-alanyl-D-alanine [generic compartment 1]. Genes: Dtur_1250. EC 2.7.8.13
- acetate kinase: ADP + acetyl phosphate <=> ATP + acetate [generic compartment 1]. Genes: Dtur_0938. EC 2.7.2.1
